Protein homeostasis > proteolysis > cysteine-type peptidase activities > C13-class asparaginyl endopeptidase (Legumain)
Zea mays, MapMan bin assignment (MapMan store resource 537)

Identifier: 19.4.1.3
Parent bin: Protein homeostasis > proteolysis > cysteine-type peptidase activities

Genes assigned to this bin (5):
- LOC100192667 (Vacuolar-processing enzyme gamma-isozyme)
- LOC100286140 (uncharacterized LOC100286140)
- LOC542001 (legumain-like protease)
- LOC542077 (vacuolar processing enzyme 1)
- LOC542609 (senescence enhanced2b)
